# Cellular respiration > oxidative phosphorylation > alternative NAD(P)H dehydrogenase activities > type-II NAD(P)H dehydrogenase activities

Organism: Glycine max
Source: MapMan bin assignment (PLAZA 5.0)

Cellular respiration > oxidative phosphorylation > alternative NAD(P)H dehydrogenase activities > type-II NAD(P)H dehydrogenase activities > NAD(P)H dehydrogenase (NDA) (6):
LOC100780933, LOC100793544, LOC100794663, LOC100796490, LOC100805330, LOC100814927

Cellular respiration > oxidative phosphorylation > alternative NAD(P)H dehydrogenase activities > type-II NAD(P)H dehydrogenase activities > NAD(P)H dehydrogenase (NDB) (7):
- LOC100790773 (external alternative NAD(P)H-ubiquinone oxidoreductase B2, mitochondrial)
- LOC100793566 (external alternative NAD(P)H-ubiquinone oxidoreductase B1, mitochondrial)
- LOC100797657 (external alternative NAD(P)H-ubiquinone oxidoreductase B2, mitochondrial)
- LOC100800518 (external alternative NAD(P)H-ubiquinone oxidoreductase B2, mitochondrial)
- LOC100802661 (external alternative NAD(P)H-ubiquinone oxidoreductase B2, mitochondrial)
- LOC100809915 (external alternative NAD(P)H-ubiquinone oxidoreductase B2, mitochondrial)
- LOC100820044 (external alternative NAD(P)H-ubiquinone oxidoreductase B3, mitochondrial)

Cellular respiration > oxidative phosphorylation > alternative NAD(P)H dehydrogenase activities > type-II NAD(P)H dehydrogenase activities > NAD(P)H dehydrogenase (NDC) (2):
- LOC100795521 (alternative NAD(P)H-ubiquinone oxidoreductase C1, chloroplastic/mitochondrial)
- Glyma.08G002967

Identifier: 2.4.2.1
Parent bin: Cellular respiration > oxidative phosphorylation > alternative NAD(P)H dehydrogenase activities
Child terms with annotated genes: Cellular respiration > oxidative phosphorylation > alternative NAD(P)H dehydrogenase activities > type-II NAD(P)H dehydrogenase activities > NAD(P)H dehydrogenase (NDA) (6); Cellular respiration > oxidative phosphorylation > alternative NAD(P)H dehydrogenase activities > type-II NAD(P)H dehydrogenase activities > NAD(P)H dehydrogenase (NDB) (7); Cellular respiration > oxidative phosphorylation > alternative NAD(P)H dehydrogenase activities > type-II NAD(P)H dehydrogenase activities > NAD(P)H dehydrogenase (NDC) (2)
